Fatty acid biosynthesis in Aeromonas simiae

Class: Lipid metabolism. Proteins placed by automatic annotation (unreviewed entries).

Member: enoyl-[acyl-carrier-protein] reductase (NADH) (EC 1.3.1.9); trans-2-enoyl-CoA reductase (NAD(+)) (EC 1.3.1.44). Genes: fabV (FE240_00280, A0A5J6WR30), fabV (FE240_09465, A0A5J6WYU4)
  a 2,3-saturated acyl-[ACP] + NAD(+) = a (2E)-enoyl-[ACP] + NADH + H(+) [RHEA:10240]
  a 2,3-saturated acyl-CoA + NAD(+) = a (2E)-enoyl-CoA + NADH + H(+) [RHEA:18177]
Member: beta-ketoacyl-[acyl-carrier-protein] synthase III (EC 2.3.1.180). Genes: fabH (FE240_08150, A0A5J6WU36), fabH (FE240_12060, A0A5J6WYI1)
  malonyl-[ACP] + acetyl-CoA + H(+) = 3-oxobutanoyl-[ACP] + CO2 + CoA [RHEA:12080]
Member: 3-hydroxyacyl-[acyl-carrier-protein] dehydratase (EC 4.2.1.59); trans-2-decenoyl-[acyl-carrier-protein] isomerase (EC 5.3.3.14). Genes: fabA (FE240_08335, A0A5J6X2D9)
  a (3R)-hydroxyacyl-[ACP] = a (2E)-enoyl-[ACP] + H2O [RHEA:13097]
  (3R)-hydroxydecanoyl-[ACP] = (2E)-decenoyl-[ACP] + H2O [RHEA:41860]
  (2E)-decenoyl-[ACP] = (3Z)-decenoyl-[ACP] [RHEA:23568]
Member: 3-oxoacyl-[acyl-carrier-protein] reductase (EC 1.1.1.100). Genes: fabG (FE240_08160, A0A5J6WXQ5)
  a (3R)-hydroxyacyl-[ACP] + NADP(+) = a 3-oxoacyl-[ACP] + NADPH + H(+) [RHEA:17397]
Member: beta-ketoacyl-[acyl-carrier-protein] synthase I (EC 2.3.1.41). Genes: fabB (FE240_08470, A0A5J6WUZ0)
  a fatty acyl-[ACP] + malonyl-[ACP] + H(+) = a 3-oxoacyl-[ACP] + holo-[ACP] + CO2 [RHEA:22836]
  (3Z)-decenoyl-[ACP] + malonyl-[ACP] + H(+) = 3-oxo-(5Z)-dodecenoyl-[ACP] + holo-[ACP] + CO2 [RHEA:54940]
Member: beta-ketoacyl-[acyl-carrier-protein] synthase I (EC 2.3.1.41); beta-ketoacyl-[acyl-carrier-protein] synthase II (EC 2.3.1.179). Genes: fabF (FE240_08170, A0A5J6WV49), fabF (FE240_16595, A0A5J6X127)
  a fatty acyl-[ACP] + malonyl-[ACP] + H(+) = a 3-oxoacyl-[ACP] + holo-[ACP] + CO2 [RHEA:22836]
  (9Z)-hexadecenoyl-[ACP] + malonyl-[ACP] + H(+) = 3-oxo-(11Z)-octadecenoyl-[ACP] + holo-[ACP] + CO2 [RHEA:55040]
Other members. Genes: acpP (FE240_08165, A0A5J6WU62), FE240_04745 (A0A5J6WUW7)
